MapMan bin: Solute transport > carrier-mediated transport > ZIP family > metal cation transporter (IAR)
Species: Actinidia chinensis
Database: MapMan bin assignment (PLAZA 5.0)
Identifier: 24.2.11.3
Parent bin: Solute transport > carrier-mediated transport > ZIP family

Genes assigned to this bin (2):
- Actinidia20106
- Actinidia37496
